Chromatin organisation > DNA methylation > RNA-directed DNA methylation (RdDM) pathway > auxiliary factor (MORC)
Amborella trichopoda, MapMan bin assignment (PLAZA 5.0)

Identifier: 12.5.1.2
Parent bin: Chromatin organisation > DNA methylation > RNA-directed DNA methylation (RdDM) pathway

Genes assigned to this bin (3):
- ATR1152G031
- ATR0582G266
- ATR0661G195
